Pyridoxal 5'-phosphate salvage in Sphingobium boeckii

Class: Cofactor metabolism. Proteins placed by automatic annotation (unreviewed entries).

Sub-pathway: pyridoxal 5'-phosphate from pyridoxine 5'-phosphate
Step 1 of 1: pyridoxal 5'-phosphate synthase (EC 1.4.3.5). Genes: pdxH (FHS49_000534, A0A7W9ECR1)
  pyridoxine 5'-phosphate + O2 = pyridoxal 5'-phosphate + H2O2 [RHEA:15149]
  pyridoxamine 5'-phosphate + O2 + H2O = pyridoxal 5'-phosphate + H2O2 + NH4(+) [RHEA:15817]
